FAD biosynthesis in Paracoccus aminovorans

Class: Cofactor biosynthesis. Proteins placed by automatic annotation (unreviewed entries).

Sub-pathway: FAD from FMN
Step 1 of 1: FAD synthase (EC 2.7.7.2); riboflavin kinase (EC 2.7.1.26). Genes: SAMN04488021_10391 (A0A1I2Y7T2)
  FMN + ATP + H(+) = FAD + diphosphate [RHEA:17237]
  riboflavin + ATP = FMN + ADP + H(+) [RHEA:14357]
